Organism: Vibrio alginolyticus NBRC 15630 = ATCC 17749. Proteins placed by automatic annotation (unreviewed entries).

Sub-pathway: L-leucine from 3-methyl-2-oxobutanoate
Step 1 of 4: 2-isopropylmalate synthase (EC 2.3.3.13). Genes: leuA (N646_2534, A0A2I3CEE7)
  3-methyl-2-oxobutanoate + acetyl-CoA + H2O = (2S)-2-isopropylmalate + CoA + H(+) [RHEA:21524]
Step 2 of 4: 3-isopropylmalate dehydratase (EC 4.2.1.33). Genes: leuC (N646_2532, A0A2I3CEA8), leuD (N646_2531, A0A2I3CEJ9)
  (2R,3S)-3-isopropylmalate = (2S)-2-isopropylmalate [RHEA:32287]
Step 3 of 4: 3-isopropylmalate dehydrogenase (EC 1.1.1.85). Genes: leuB (N646_2533, A0A2I3CEJ6)
  (2R,3S)-3-isopropylmalate + NAD(+) = 4-methyl-2-oxopentanoate + CO2 + NADH [RHEA:32271]
Step 4 of 4: branched-chain-amino-acid transaminase (EC 2.6.1.42). Genes: ilvE (N646_2160, A0A2I3CCR3)
  L-valine + 2-oxoglutarate = 3-methyl-2-oxobutanoate + L-glutamate [RHEA:24813]
  L-leucine + 2-oxoglutarate = 4-methyl-2-oxopentanoate + L-glutamate [RHEA:18321]
  L-isoleucine + 2-oxoglutarate = (S)-3-methyl-2-oxopentanoate + L-glutamate [RHEA:24801]

Pathway: L-leucine biosynthesis (amino-acid biosynthesis) in Vibrio alginolyticus NBRC 15630 = ATCC 17749.
